One subsystem of EMBL GEMs Mycobacterium hiberniae ATCC 49874, a genome-scale metabolic model of Mycobacterium hiberniae ATCC 49874: 8 reactions and 9 genes.
The model file names no subsystems; reactions are grouped by the subsystem or pathway that their identifiers have in BiGG, VMH, KEGG or MetaCyc, so a group may be only a fragment of its pathway.

1. Glucose 6-phosphate dehydrogenase, EC 1.1.1.49
   D-Glucose 6-phosphate + NADP+ ⇌ 6-phospho-D-glucono-1,5-lactone + H+ + NADPH  (cytosol)
   Genes: WP_085134593.1

2. 6-phosphogluconolactonase, EC 3.1.1.31
   6-phospho-D-glucono-1,5-lactone + H2O → 6-Phospho-D-gluconate + H+  (cytosol)
   Genes: WP_085134592.1

3. Phosphogluconate dehydrogenase, EC 1.1.1.44
   6-Phospho-D-gluconate + NADP+ → CO2 + NADPH + D-Ribulose 5-phosphate  (cytosol)
   Genes: WP_085136790.1 or WP_085136820.1

4. Ribulose 5-phosphate 3-epimerase, EC 5.1.3.1
   D-Ribulose 5-phosphate ⇌ D-Xylulose 5-phosphate  (cytosol)
   Genes: WP_085134642.1

5. Transketolase, EC 2.2.1.1
   Alpha-D-Ribose 5-phosphate + D-Xylulose 5-phosphate ⇌ Glyceraldehyde 3-phosphate + Sedoheptulose 7-phosphate  (cytosol)
   Genes: WP_085134595.1

6. Transaldolase, EC 2.2.1.2
   Glyceraldehyde 3-phosphate + Sedoheptulose 7-phosphate ⇌ D-Erythrose 4-phosphate + D-Fructose 6-phosphate  (cytosol)
   Genes: WP_085134594.1 or WP_085135535.1

7. Transketolase, EC 2.2.1.1
   D-Erythrose 4-phosphate + D-Xylulose 5-phosphate ⇌ D-Fructose 6-phosphate + Glyceraldehyde 3-phosphate  (cytosol)
   Genes: WP_085134595.1

8. Ribose-5-phosphate isomerase, EC 5.3.1.6
   Alpha-D-Ribose 5-phosphate ⇌ D-Ribulose 5-phosphate  (cytosol)
   Genes: WP_085134724.1

Subsystem: Pentose phosphate pathway